Organism: Homo sapiens
Evidence: text mining, prediction, high-throughput screens or automatic expansion of pathway diagrams; not curated as such by hand

Text-mined or predicted regulation:
Transcription factors without a cited paper, each regulates transcription of [this gene product]: CTCF, E2F4, ESR1, GATA2, HNF4A, STAT1, TAL1, TFAP2C [PAZAR, DoRothEA confidence D]; EGR1 [HOCOMOCO, PAZAR, DoRothEA confidence C]; PRDM14 [ReMap, DoRothEA confidence D]

Target: SAMD14
Identifier: Q8IZD0
Protein name: Sterile alpha motif domain-containing protein 14